XMP biosynthesis via de novo pathway in Methanofollis fontis

Class: Purine metabolism. Proteins placed by automatic annotation (unreviewed entries).

Sub-pathway: XMP from IMP
Step 1 of 1: IMP dehydrogenase (EC 1.1.1.205). Genes: guaB (CUJ86_11450, A0A483CQ88)
  IMP + NAD(+) + H2O = XMP + NADH + H(+) [RHEA:11708]
